# Thiamine metabolism - Clavibacter michiganensis subsp. michiganensis
KEGG pathway cmi00730
Organism: Clavibacter michiganensis subsp. michiganensis (Prokaryotes > Bacteria > Actinomycetota > Clavibacter)
The steps and any description are KEGG's general ones. This genome's genes are matched to them by orthology.
Class: Metabolism > Metabolism of cofactors and vitamins

[Thiamine salvage pathway, HMP/HET => TMP (module M00899, complete in this genome)]
1. 5-(2-Hydroxyethyl)-4-methylthiazole => 4-Methyl-5-(2-phosphooxyethyl)thiazole. ATP + 5-(2-Hydroxyethyl)-4-methylthiazole <=> ADP + 4-Methyl-5-(2-phosphooxyethyl)thiazole (R04448, EC 2.7.1.50). Catalysed by hydroxyethylthiazole kinase: thiM (CMM_2115).
2. New starting compound: 4-Amino-5-hydroxymethyl-2-methylpyrimidine => 4-Amino-2-methyl-5-(phosphooxymethyl)pyrimidine. ATP + 4-Amino-5-hydroxymethyl-2-methylpyrimidine <=> ADP + 4-Amino-2-methyl-5-(phosphooxymethyl)pyrimidine (R03471, EC 2.7.1.49). Catalysed by hydroxymethylpyrimidine kinase / phosphomethylpyrimidine kinase / thiamine-phosphate diphosphorylase: thiED (CMM_2116).
3. 4-Amino-2-methyl-5-(phosphooxymethyl)pyrimidine => 4-Amino-5-hydroxymethyl-2-methylpyrimidine diphosphate. ATP + 4-Amino-2-methyl-5-(phosphooxymethyl)pyrimidine <=> ADP + 4-Amino-5-hydroxymethyl-2-methylpyrimidine diphosphate (R04509, EC 2.7.4.7). Catalysed by hydroxymethylpyrimidine kinase / phosphomethylpyrimidine kinase / thiamine-phosphate diphosphorylase: thiED.
4. 4-Amino-5-hydroxymethyl-2-methylpyrimidine diphosphate + 4-Methyl-5-(2-phosphooxyethyl)thiazole => Thiamin monophosphate. 4-Amino-5-hydroxymethyl-2-methylpyrimidine diphosphate + 4-Methyl-5-(2-phosphooxyethyl)thiazole <=> Diphosphate + Thiamin monophosphate (R03223, EC 2.5.1.3). Catalysed by hydroxymethylpyrimidine kinase / phosphomethylpyrimidine kinase / thiamine-phosphate diphosphorylase: thiED.

[Further reactions]
4-Amino-5-hydroxymethyl-2-methylpyrimidine diphosphate + 2-(2-Carboxy-4-methylthiazol-5-yl)ethyl phosphate => Thiamin monophosphate. 4-Amino-5-hydroxymethyl-2-methylpyrimidine diphosphate + 2-(2-Carboxy-4-methylthiazol-5-yl)ethyl phosphate <=> Thiamin monophosphate + Diphosphate + CO2 (R10712, EC 2.5.1.3). Catalysed by hydroxymethylpyrimidine kinase / phosphomethylpyrimidine kinase / thiamine-phosphate diphosphorylase: thiED.
Thiamin monophosphate => Thiamin diphosphate. ATP + Thiamin monophosphate <=> ADP + Thiamin diphosphate (R00617, EC 2.7.4.16). Catalysed by thiamine-monophosphate kinase: thiL (CMM_1349).
Thiamin monophosphate => Thiamine. Thiamin monophosphate + H2O <=> Thiamine + Orthophosphate (R02135, EC 3.1.3.100). Catalysed by ribosome biogenesis GTPase / thiamine phosphate phosphatase: CMM_1317.
Thiamin diphosphate => Thiamin monophosphate. Thiamin diphosphate + H2O <=> Thiamin monophosphate + Orthophosphate (R00615, EC 3.6.1.-). Catalysed by ribosome biogenesis GTPase / thiamine phosphate phosphatase: CMM_1317.
Thiamin diphosphate => Thiamin triphosphate. Thiamin diphosphate + ADP <=> Thiamin triphosphate + AMP (R11319, EC 2.7.4.3). Catalysed by adenylate kinase: adkA (CMM_2597).
D-Glyceraldehyde 3-phosphate + Pyruvate => 1-Deoxy-D-xylulose 5-phosphate. Pyruvate + D-Glyceraldehyde 3-phosphate <=> 1-Deoxy-D-xylulose 5-phosphate + CO2 (R05636, EC 2.2.1.7). Catalysed by 1-deoxy-D-xylulose-5-phosphate synthase: dxsA (CMM_1660).
[Enzyme]-cysteine + L-Cysteine => [Enzyme]-S-sulfanylcysteine. [Enzyme]-cysteine + L-Cysteine <=> [Enzyme]-S-sulfanylcysteine + L-Alanine (R07460, EC 2.8.1.7). Catalysed by cysteine desulfurase: csdA (CMM_1402).

[Modules complete in this genome]
Thiamine salvage pathway, HMP/HET => TMP (M00899)
